# Cobalamin transport and metabolism - Pseudomonas triclosanedens
KEGG pathway ptrl04980
Organism: Pseudomonas triclosanedens (Prokaryotes > Bacteria > other Gammaproteobacteria > Pseudomonas)
Derived from the reference map by orthology, which does not show that the pathway is active here.
Only part of this genome's gene assignments is listed here.
Class: Organismal Systems > Digestive system

[Interactions and regulation (reference wiring, genes placed by orthology)]
OU419_05820 [MMAB] activates Cob(II)alamin by binding.

[Genes]
metH (OU419_12245): methionine synthase [K00548; EC 2.1.1.13]
OU419_05820: cob(I)yrinic acid a,c-diamide adenosyltransferase [K00798; EC 2.5.1.17]
